One subsystem of Path2Models BMID000000142422, a genome-scale metabolic model of Brucella suis biovar 1 (strain 1330): 10 reactions and 9 genes.
The model assigns no subsystems; reactions are grouped by the KEGG pathway of their KEGG reaction, so a group may be only a fragment of its pathway. Arrows are two-way because the pipeline did not curate directions.

1. ATP:thiamine-diphosphate phosphotransferase, EC 2.7.4.15, 2.7.6.2
   Thiamin triphosphate + ADP <=> ATP + Thiamine diphosphate  (intracellular)
   Genes: BS1330_I1750
   KEGG R00616

2. ATP:thiamine diphosphotransferase, EC 2.7.6.2
   H(+) + AMP + Thiamine diphosphate <=> ATP + Thiamine  (intracellular)
   Genes: BS1330_I1750
   KEGG R00619

3. Thiamin hydrolase, EC 3.5.99.2
   H2O + Thiamine <=> H(+) + 4-amino-5-hydroxymethyl-2-methylpyrimidine + 5-(2-hydroxyethyl)-4-methylthiazole  (intracellular)
   Genes: BS1330_I0212
   KEGG R02133

4. ATP:4-amino-5-hydroxymethyl-2-methylpyrimidine 5-phosphotransferase, EC 2.7.1.49
   H(+) + ADP + 4-amino-2-methyl-5-phosphonatomethylpyrimidine(2-) <=> ATP + 4-amino-5-hydroxymethyl-2-methylpyrimidine  (intracellular)
   Genes: BS1330_I0218
   KEGG R03471

5. Thiamin-triphosphate phosphohydrolase, EC 3.6.1.28
   Thiamin triphosphate + H2O <=> H(+) + Thiamine diphosphate + phosphate  (intracellular)
   Genes: BS1330_I1750
   KEGG R00618

6. glycine oxidase, EC 1.4.3.19
   2-iminoacetate <=> glycine  (intracellular)
   Genes: BS1330_I0217
   KEGG R07463

7. L-cysteine:[ThiI] sulfurtransferase, EC 2.8.1.7
   L-cysteine zwitterion + [Enzyme]-cysteine <=> L-alanine zwitterion + [Enzyme]-S-sulfanylcysteine  (intracellular)
   Genes: BS1330_I0926 or BS1330_I0930
   KEGG R07460

8. ATP:4-amino-2-methyl-5-phosphomethylpyrimidine phosphotransferase, EC 2.7.4.7
   2-Methyl-4-amino-5-hydroxymethylpyrimidine diphosphate + ADP <=> ATP + 4-amino-2-methyl-5-phosphonatomethylpyrimidine(2-)  (intracellular)
   Genes: BS1330_I0218
   KEGG R04509

9. 2-methyl-4-amino-5-hydroxymethylpyrimidine-diphosphate:4-methyl-5-(2-phosphoethyl)-thiazole 2-methyl-4-aminopyridine-5-methenyltransferase, EC 2.5.1.3
   H(+) + 2-Methyl-4-amino-5-hydroxymethylpyrimidine diphosphate + 4-methyl-5-(2-phosphonatooxyethyl)thiazole(2-) <=> diphosphate(3-) + thiamine(1+) monophosphate(2-)  (intracellular)
   Genes: BS1330_I0214 or BS1330_I1701
   KEGG R03223

10. 1-Deoxy-D-xylulose-5-phosphate pyruvate-lyase (carboxylating), EC 2.2.1.7
   H(+) + pyruvate + D-glyceraldehyde 3-phosphate <=> CO(2) + 1-deoxy-D-xylulose 5-phosphate(2-)  (intracellular)
   Genes: BS1330_I0437
   KEGG R05636

Genes: BS1330_I1750, BS1330_I0212, BS1330_I0217, BS1330_I0926, BS1330_I0930, BS1330_I0218, BS1330_I0214, BS1330_I1701, BS1330_I0437

Subsystem: Thiamine metabolism